A KEGG organism pathway
Organism: Struthio camelus australis (South African ostrich) (Eukaryotes > Animals > Birds > Palaeognathae)
Derived from the reference map by orthology, which does not show that the pathway is active here.

Interactions and regulation (reference wiring, genes placed by orthology)
* Key: -> activation, -| inhibition, => induced expression, =| repressed expression, --- binding, -+- dissociation, ..> indirect effect, -/- lost interaction, ... state change.
* RFNG/MFNG -> NOTCH1/NOTCH2 (inhibition)
* NOTCH1/NOTCH2 -> DTX3L/DTX2
* NOTCH1/NOTCH2 is linked to RBPJ/RBPJL via Notch intracellular domain
* RBPJ/RBPJL => HES1 group (HES1, HES5, 104141949 [HES5], 104141951 [HES5]); HEY1/HEYL/HEY2
* RBPJ/RBPJL --- SNW1
* DLL4/DLL1 -> NOTCH1/NOTCH2
* JAG1/JAG2 -> NOTCH1/NOTCH2 (inhibition)
* ADAM17 -> NOTCH1/NOTCH2
* NUMB -| NOTCH1/NOTCH2
* ITCH -| NOTCH1/NOTCH2 (ubiquitination)
* the complex of APH1A/104147809 [APH1] + PSEN1/PSEN2 + NCSTN -> NOTCH1/NOTCH2
* the complex of EP300 group (EP300, CREBBP, KAT2B, KAT2A) + MAML1/MAML3/MAML2 -> RBPJ/RBPJL
* DVL3/DVL1 -| NOTCH1/NOTCH2
* SPEN -| RBPJ/RBPJL
* the complex of HDAC1/HDAC2 + CTBP1/CTBP2/104140163 [CTBP] -| RBPJ/RBPJL
* HES1 -| RBPJ/RBPJL
* the complex of HDAC1/HDAC2 + TLE1 group (TLE1, TLE2, 104145893 [GRO], 104152781 [GRO], 104151501 [GRO], 104143907 [GRO]) -| RBPJ/RBPJL
* the complex of HDAC1/HDAC2 + CIR1 + NCOR2 -| RBPJ/RBPJL
* ATXN1/ATXN1L -| RBPJ/RBPJL

Genes
* DLL4 (104150418): delta-like protein 4 [K06051]
* DLL1 (104147594): delta-like protein 1 [K06051]
* JAG1 (104143488): protein jagged-1 [K06052]
* JAG2 (104144498): protein jagged-2 [K21635]
* RFNG (104140219): beta-1,3-N-acetylglucosaminyltransferase radical fringe [K05948; EC 2.4.1.222]
* MFNG (104137849): beta-1,3-N-acetylglucosaminyltransferase manic fringe isoform X1 [K05948; EC 2.4.1.222]
* NOTCH1 (104138284): LOW QUALITY PROTEIN: neurogenic locus notch homolog protein 1 [K02599]
* NOTCH2 (104142749): LOW QUALITY PROTEIN: neurogenic locus notch homolog protein 2 [K20994]
* RBPJ (104143060): recombining binding protein suppressor of hairless isoform X1 [K06053]
* RBPJL (104141737): recombining binding protein suppressor of hairless-like protein [K06053]
* HES1 (104148849): transcription factor HES-1 [K06054]
* 104141949: transcription factor HES-5-like [K06055]
* HES5 (104141950): transcription factor HES-5 [K06055]
* 104141951: transcription factor HES-5-like [K06055]
* HEY1 (104153554): hairy/enhancer-of-split related with YRPW motif protein 1 [K09091]
* HEYL (104149094): hairy/enhancer-of-split related with YRPW motif-like protein [K09091]
* HEY2 (104149312): hairy/enhancer-of-split related with YRPW motif protein 2 [K09091]
* DVL3 (104148880): segment polarity protein dishevelled homolog DVL-3 [K02353]
* DVL1 (104141915): segment polarity protein dishevelled homolog DVL-1 [K02353]
* NUMB (104141218): protein numb homolog isoform X1 [K06057]
* ITCH (104147954): E3 ubiquitin-protein ligase Itchy homolog [K05632; EC 2.3.2.26]
* DTX3L (104145643): E3 ubiquitin-protein ligase DTX3L [K06058; EC 2.3.2.27]
* DTX2 (104146174): probable E3 ubiquitin-protein ligase DTX2 isoform X1 [K06058; EC 2.3.2.27]
* ADAM17 (104147606): disintegrin and metalloproteinase domain-containing protein 17 [K06059; EC 3.4.24.86]
* PSEN1 (104141215): presenilin-1 isoform X1 [K04505; EC 3.4.23.-]
* PSEN2 (104151492): presenilin-2 [K04522; EC 3.4.23.-]
* NCSTN (104144179): nicastrin [K06171]
* APH1A (104153633): gamma-secretase subunit APH-1A [K06172]
* 104147809: gamma-secretase subunit Aph-1b-like [K06172]
* MAML1 (104142565): mastermind-like protein 1 [K06061]
* MAML3 (104153485): mastermind-like protein 3 [K06061]
* MAML2 (104154008): mastermind-like protein 2 [K06061]
* EP300 (104137896): LOW QUALITY PROTEIN: histone acetyltransferase p300 [K04498; EC 2.3.1.48]
* CREBBP (104143885): CREB-binding protein isoform X1 [K04498; EC 2.3.1.48]
* KAT2B (104145121): histone acetyltransferase KAT2B [K06062; EC 2.3.1.48]
* KAT2A (104152414): histone acetyltransferase KAT2A [K06062; EC 2.3.1.48]
* SNW1 (104144568): SNW domain-containing protein 1 [K06063]
* CTBP1 (104151344): C-terminal-binding protein 1 isoform X1 [K04496; EC 1.1.1.428]
* 104140163: C-terminal-binding protein 2-like [K04496; EC 1.1.1.428]
* CTBP2 (104141332): C-terminal-binding protein 2 [K04496; EC 1.1.1.428]
* 104145893: LOW QUALITY PROTEIN: transducin-like enhancer protein 4 [K04497]
* TLE1 (104152774): transducin-like enhancer protein 1 [K04497]
* 104152781: transducin-like enhancer protein 1 [K04497]
* TLE2 (104151015): transducin-like enhancer protein 2 [K04497]
* 104151501: transducin-like enhancer protein 3 [K04497]
* 104143907: transducin-like enhancer protein 4 [K04497]
* NCOR2 (104138827): LOW QUALITY PROTEIN: nuclear receptor corepressor 2 [K06065]
* CIR1 (104148537): corepressor interacting with RBPJ 1 isoform X1 [K06066]
* SPEN (104141597): LOW QUALITY PROTEIN: msx2-interacting protein [K25100]
* HDAC1 (104148049): histone deacetylase 1 [K06067; EC 3.5.1.98]
* HDAC2 (104148496): histone deacetylase 2 [K06067; EC 3.5.1.98]
* ATXN1 (104146071): ataxin-1 [K23616]
* ATXN1L (104151931): ataxin-1-like [K23616]

This pathway is Notch signaling pathway - Struthio camelus australis (South African ostrich).
KEGG pathway scam04330
Class: Environmental Information Processing > Signal transduction
